ecHumanGEM (ecModels, model): Pentose phosphate pathway
Organism: Homo sapiens
117 reactions and 31 genes.

- ATP + deoxyribose => pmet_HMR_8074 in the cytosol. (arm), encoded by BABAM2 or RBKS.
- 2.8345e-05 prot_Q9NXR7 + pmet_HMR_8074 => 2-deoxy-D-ribose-5-phosphate + ADP + H+ in the cytosol. (No1), encoded by BABAM2.
- 2-deoxy-D-ribose-5-phosphate + 4.6529e-06 prot_Q9Y315 => acetaldehyde + GAP in the cytosol. (No1), encoded by DERA.
- acetaldehyde + GAP + 4.6529e-06 prot_Q9Y315 => 2-deoxy-D-ribose-5-phosphate in the cytosol. (reversible) (No1), encoded by DERA.
- 2-deoxy-D-ribose-5-phosphate => pmet_HMR_4710_REV in the cytosol. (reversible) (arm), encoded by PGM2 or ST20.
- 6.3131e-05 prot_Q96G03 + pmet_HMR_4710_REV => 2-deoxy-D-ribose-1-phosphate in the cytosol. (reversible) (No1), encoded by PGM2.
- 2-deoxy-D-ribose-1-phosphate => pmet_HMR_4710 in the cytosol. (arm), encoded by PGM2 or ST20.
- 6.3131e-05 prot_Q96G03 + pmet_HMR_4710 => 2-deoxy-D-ribose-5-phosphate in the cytosol. (No1), encoded by PGM2.
- pmet_HMR_4710 + 6.3131e-05 prot_Q9HBF5 => 2-deoxy-D-ribose-5-phosphate in the cytosol. (No2), encoded by ST20.
- 6.3131e-05 prot_Q9HBF5 + pmet_HMR_4710_REV => 2-deoxy-D-ribose-1-phosphate in the cytosol. (reversible) (No2), encoded by ST20.
- GAP + sedoheptulose-7-phosphate + 2.8935e-08 prot_P37837 => erythrose-4-phosphate + fructose-6-phosphate in the cytosol. (No1), encoded by TALDO1.
- D-xylulose-5-phosphate + erythrose-4-phosphate => pmet_HMR_4404 in the cytosol. (arm), encoded by TKTL1 or TKTL2 or TKT.
- pmet_HMR_4404 + 2.8935e-08 prot_P51854 => fructose-6-phosphate + GAP in the cytosol. (No1), encoded by TKTL1.
- fructose-6-phosphate + GAP => pmet_HMR_4404_REV in the cytosol. (reversible) (arm), encoded by TKTL1 or TKTL2 or TKT.
- 2.8935e-08 prot_P51854 + pmet_HMR_4404_REV => D-xylulose-5-phosphate + erythrose-4-phosphate in the cytosol. (reversible) (No1), encoded by TKTL1.
- D-xylulose-5-phosphate => pmet_HMR_4477 in the cytosol. (arm), encoded by RPE or RPEL1.
- pmet_HMR_4477 + 2.3148e-08 prot_Q96AT9 => ribulose-5-phosphate in the cytosol. (No1), encoded by RPE.
- 2 ribulose-5-phosphate + 2.3148e-08 prot_Q96AT9 => 2 D-xylulose-5-phosphate in the cytosol. Ribulose 5-Phosphate 3-Epimerase (No1), encoded by RPE.
- D-xylulose-5-phosphate + ribose-5-phosphate => pmet_HMR_4501 in the cytosol. (arm), encoded by TKTL1 or TKTL2 or TKT.
- 2.8935e-08 prot_P51854 + pmet_HMR_4501 => GAP + sedoheptulose-7-phosphate in the cytosol. (No1), encoded by TKTL1.
- GAP + sedoheptulose-7-phosphate => pmet_HMR_4501_REV in the cytosol. (reversible) (arm), encoded by TKTL1 or TKTL2 or TKT.
- 2.8935e-08 prot_P51854 + pmet_HMR_4501_REV => D-xylulose-5-phosphate + ribose-5-phosphate in the cytosol. (reversible) (No1), encoded by TKTL1.
- 2 D-xylulose-5-phosphate + 2.3148e-08 prot_Q96AT9 => 2 ribulose-5-phosphate in the cytosol. Ribulose 5-Phosphate 3-Epimerase (reversible) (No1), encoded by RPE.
- ribulose-5-phosphate + 8.3417e-08 prot_P49247 => ribose-5-phosphate in the cytosol. (reversible) (No1), encoded by RPIA.
- ATP + ribose-5-phosphate => pmet_HMR_4052 in the cytosol. (arm), encoded by PRPS2 or PRPS1 or PRPS1L1.
- pmet_HMR_4052 + 0.0040258 prot_P11908 => AMP + H+ + PRPP in the cytosol. (No1), encoded by PRPS2.
- pmet_HMR_4052 + 0.0040258 prot_P60891 => AMP + H+ + PRPP in the cytosol. (No2), encoded by PRPS1.
- pmet_HMR_4052 + 0.0040258 prot_P21108 => AMP + H+ + PRPP in the cytosol. (No3), encoded by PRPS1L1.
- ADP + H+ + ribose-5-phosphate => pmet_HMR_4350 in the cytosol. (arm), encoded by BABAM2 or RBKS.
- pmet_HMR_4350 + 2.6709e-05 prot_Q9NXR7 => ATP + ribose in the cytosol. (No1), encoded by BABAM2.
- H+ + NADH + ribose => pmet_HMR_4841 in the cytosol. (arm), encoded by ALDH3B1 or ALDH3A1 or ALDH3B2 or ALDH1A3.
- 5.2411e-06 prot_P43353 + pmet_HMR_4841 => NAD+ + ribitol in the cytosol. (No1), encoded by ALDH3B1.
- NAD+ + ribitol => pmet_HMR_4841_REV in the cytosol. (reversible) (arm), encoded by ALDH3B1 or ALDH3A1 or ALDH3B2 or ALDH1A3.
- 6.132e-06 prot_P43353 + pmet_HMR_4841_REV => H+ + NADH + ribose in the cytosol. (reversible) (No1), encoded by ALDH3B1.
- ATP + ribose => pmet_HMR_4350_REV in the cytosol. (reversible) (arm), encoded by BABAM2 or RBKS.
- 2.8345e-05 prot_Q9NXR7 + pmet_HMR_4350_REV => ADP + H+ + ribose-5-phosphate in the cytosol. (reversible) (No1), encoded by BABAM2.
- ribose-5-phosphate + 8.3417e-08 prot_P49247 => ribulose-5-phosphate in the cytosol. (No1), encoded by RPIA.
- ribulose-5-phosphate => pmet_HMR_4477_REV in the cytosol. (reversible) (arm), encoded by RPE or RPEL1.
- 2.3148e-08 prot_Q96AT9 + pmet_HMR_4477_REV => D-xylulose-5-phosphate in the cytosol. (reversible) (No1), encoded by RPE.
- 2.3148e-08 prot_Q2QD12 + pmet_HMR_4477_REV => D-xylulose-5-phosphate in the cytosol. (reversible) (No2), encoded by RPEL1.
- ribose-5-phosphate => pmet_HMR_4354_REV in the cytosol. (reversible) (arm), encoded by PGM1 or PGM2.
- 6.3131e-05 prot_P36871 + pmet_HMR_4354_REV => ribose-1-phosphate in the cytosol. (reversible) (No1), encoded by PGM1.
- ribose-1-phosphate => pmet_HMR_4354 in the cytosol. (arm), encoded by PGM1 or PGM2.
- 6.3131e-05 prot_P36871 + pmet_HMR_4354 => ribose-5-phosphate in the cytosol. (No1), encoded by PGM1.
- 6.3131e-05 prot_Q96G03 + pmet_HMR_4354 => ribose-5-phosphate in the cytosol. (No2), encoded by PGM2.
- 6.3131e-05 prot_Q96G03 + pmet_HMR_4354_REV => ribose-1-phosphate in the cytosol. (reversible) (No2), encoded by PGM2.
- 2.8345e-05 prot_Q9H477 + pmet_HMR_4350_REV => ADP + H+ + ribose-5-phosphate in the cytosol. (reversible) (No2), encoded by RBKS.
- 6.132e-06 prot_P30838 + pmet_HMR_4841_REV => H+ + NADH + ribose in the cytosol. (reversible) (No2), encoded by ALDH3A1.
- 6.132e-06 prot_P48448 + pmet_HMR_4841_REV => H+ + NADH + ribose in the cytosol. (reversible) (No3), encoded by ALDH3B2.
- 6.132e-06 prot_P47895 + pmet_HMR_4841_REV => H+ + NADH + ribose in the cytosol. (reversible) (No4), encoded by ALDH1A3.
- 5.2411e-06 prot_P30838 + pmet_HMR_4841 => NAD+ + ribitol in the cytosol. (No2), encoded by ALDH3A1.
- 5.2411e-06 prot_P48448 + pmet_HMR_4841 => NAD+ + ribitol in the cytosol. (No3), encoded by ALDH3B2.
- 5.2411e-06 prot_P47895 + pmet_HMR_4841 => NAD+ + ribitol in the cytosol. (No4), encoded by ALDH1A3.
- 2.6709e-05 prot_Q9H477 + pmet_HMR_4350 => ATP + ribose in the cytosol. (No2), encoded by RBKS.
- 2.8935e-08 prot_Q9H0I9 + pmet_HMR_4501_REV => D-xylulose-5-phosphate + ribose-5-phosphate in the cytosol. (reversible) (No2), encoded by TKTL2.
- 2.8935e-08 prot_P29401 + pmet_HMR_4501_REV => D-xylulose-5-phosphate + ribose-5-phosphate in the cytosol. (reversible) (No3), encoded by TKT.
- ATP + sedoheptulose-7-phosphate => pmet_HMR_4567_REV in the cytosol. (reversible) (arm), encoded by PFKP or PFKL or PFKM.
- 7.7809e-07 prot_Q01813 + pmet_HMR_4567_REV => ADP + H+ + sedoheptulose-1,7-bisphosphate in the cytosol. (reversible) (No1), encoded by PFKP.
- ADP + H+ + sedoheptulose-1,7-bisphosphate => pmet_HMR_4567 in the cytosol. (arm), encoded by PFKP or PFKL or PFKM.
- 7.7809e-07 prot_Q01813 + pmet_HMR_4567 => ATP + sedoheptulose-7-phosphate in the cytosol. (No1), encoded by PFKP.
- sedoheptulose-7-phosphate + UTP => pmet_HMR_4568_REV in the cytosol. (reversible) (arm), encoded by PFKP or PFKL or PFKM.
- 7.7809e-07 prot_Q01813 + pmet_HMR_4568_REV => H+ + sedoheptulose-1,7-bisphosphate + UDP in the cytosol. (reversible) (No1), encoded by PFKP.
- H+ + sedoheptulose-1,7-bisphosphate + UDP => pmet_HMR_4568 in the cytosol. (arm), encoded by PFKP or PFKL or PFKM.
- 7.7809e-07 prot_Q01813 + pmet_HMR_4568 => sedoheptulose-7-phosphate + UTP in the cytosol. (No1), encoded by PFKP.
- ADP + H+ + sedoheptulose-7-phosphate + 2.4155e-06 prot_Q9UHJ6 => ATP + sedoheptulose in the cytosol. (reversible) (No1), encoded by SHPK.
- ATP + sedoheptulose + 2.4155e-06 prot_Q9UHJ6 => ADP + H+ + sedoheptulose-7-phosphate in the cytosol. (No1), encoded by SHPK.
- ATP + sedoheptulose + 2.5025e-05 prot_P50053 => ADP + H+ + sedoheptulose-1-phosphate in the cytosol. (No1), encoded by KHK.
- ADP + H+ + sedoheptulose-1-phosphate + 2.5025e-05 prot_P50053 => ATP + sedoheptulose in the cytosol. (reversible) (No1), encoded by KHK.
- 7.7809e-07 prot_P17858 + pmet_HMR_4568 => sedoheptulose-7-phosphate + UTP in the cytosol. (No2), encoded by PFKL.
- 7.7809e-07 prot_P08237 + pmet_HMR_4568 => sedoheptulose-7-phosphate + UTP in the cytosol. (No3), encoded by PFKM.
- 7.7809e-07 prot_P17858 + pmet_HMR_4568_REV => H+ + sedoheptulose-1,7-bisphosphate + UDP in the cytosol. (reversible) (No2), encoded by PFKL.
- 7.7809e-07 prot_P08237 + pmet_HMR_4568_REV => H+ + sedoheptulose-1,7-bisphosphate + UDP in the cytosol. (reversible) (No3), encoded by PFKM.
- 7.7809e-07 prot_P17858 + pmet_HMR_4567 => ATP + sedoheptulose-7-phosphate in the cytosol. (No2), encoded by PFKL.
- 7.7809e-07 prot_P08237 + pmet_HMR_4567 => ATP + sedoheptulose-7-phosphate in the cytosol. (No3), encoded by PFKM.
- 7.7809e-07 prot_P17858 + pmet_HMR_4567_REV => ADP + H+ + sedoheptulose-1,7-bisphosphate in the cytosol. (reversible) (No2), encoded by PFKL.
- 7.7809e-07 prot_P08237 + pmet_HMR_4567_REV => ADP + H+ + sedoheptulose-1,7-bisphosphate in the cytosol. (reversible) (No3), encoded by PFKM.
- 2.8935e-08 prot_Q9H0I9 + pmet_HMR_4501 => GAP + sedoheptulose-7-phosphate in the cytosol. (No2), encoded by TKTL2.
- 2.8935e-08 prot_P29401 + pmet_HMR_4501 => GAP + sedoheptulose-7-phosphate in the cytosol. (No3), encoded by TKT.
- pmet_HMR_4477 + 2.3148e-08 prot_Q2QD12 => ribulose-5-phosphate in the cytosol. (No2), encoded by RPEL1.
- erythrose-4-phosphate + fructose-6-phosphate + 2.8935e-08 prot_P37837 => GAP + sedoheptulose-7-phosphate in the cytosol. (reversible) (No1), encoded by TALDO1.
- 2.8935e-08 prot_Q9H0I9 + pmet_HMR_4404_REV => D-xylulose-5-phosphate + erythrose-4-phosphate in the cytosol. (reversible) (No2), encoded by TKTL2.
- 2.8935e-08 prot_P29401 + pmet_HMR_4404_REV => D-xylulose-5-phosphate + erythrose-4-phosphate in the cytosol. (reversible) (No3), encoded by TKT.
- pmet_HMR_4404 + 2.8935e-08 prot_Q9H0I9 => fructose-6-phosphate + GAP in the cytosol. (No2), encoded by TKTL2.
- pmet_HMR_4404 + 2.8935e-08 prot_P29401 => fructose-6-phosphate + GAP in the cytosol. (No3), encoded by TKT.
- 2.8345e-05 prot_Q9H477 + pmet_HMR_8074 => 2-deoxy-D-ribose-5-phosphate + ADP + H+ in the cytosol. (No2), encoded by RBKS.
- NAD+ + D-Arabitol => H+ + L-xylulose + NADH in the cytosol. L-Arabinitol 4-Dehydrogenase (EC 3.1.1.4), no gene assigned.
- H+ + L-xylulose + NADH => NAD+ + D-Arabitol in the cytosol. L-Arabinitol 4-Dehydrogenase (reversible) (EC 3.1.1.4), no gene assigned.
- H2O + Glycyl-Phenylalanine => glycine + phenylalanine in the cytosol. Hydrolysis of Glycylphenylalanine (EC 3.4.11.2, 3.4.13), no gene assigned.
- glycine + phenylalanine => H2O + Glycyl-Phenylalanine in the cytosol. Hydrolysis of Glycylphenylalanine (reversible) (EC 3.4.11.2, 3.4.13), no gene assigned.
- glucose-6-phosphate [endoplasmic reticulum] + NADP+ [endoplasmic reticulum] + 1.1067e-06 prot_P11413 [cytosol] => glucono-1,5-lactone-6-phosphate [endoplasmic reticulum] + H+ [endoplasmic reticulum] + NADPH [endoplasmic reticulum]. (No1), encoded by G6PD.
- glucono-1,5-lactone-6-phosphate + H2O => pmet_HMR_4623 in the endoplasmic reticulum. (arm), encoded by H6PD or PGLS.
- pmet_HMR_4623 [endoplasmic reticulum] + 6.0518e-06 prot_O95479 [cytosol] => 6-phospho-D-gluconate [endoplasmic reticulum] + H+ [endoplasmic reticulum]. (No1), encoded by H6PD.
- 6-phospho-D-gluconate [endoplasmic reticulum] + NADP+ [endoplasmic reticulum] + 3.8052e-06 prot_P52209 [cytosol] => CO2 [endoplasmic reticulum] + NADPH [endoplasmic reticulum] + ribulose-5-phosphate [endoplasmic reticulum]. (No1), encoded by PGD.
- ribulose-5-phosphate [endoplasmic reticulum] + 8.3417e-08 prot_P49247 [cytosol] => ribose-5-phosphate [endoplasmic reticulum]. (reversible) (No1), encoded by RPIA.
- ribose-5-phosphate [endoplasmic reticulum] + 8.3417e-08 prot_P49247 [cytosol] => ribulose-5-phosphate [endoplasmic reticulum]. (No1), encoded by RPIA.
- pmet_HMR_4623 [endoplasmic reticulum] + 4.2735e-08 prot_O95336 [cytosol] => 6-phospho-D-gluconate [endoplasmic reticulum] + H+ [endoplasmic reticulum]. (No2), encoded by PGLS.
- glucono-1,5-lactone-6-phosphate + H+ + NADH => pmet_HMR_8653 in the endoplasmic reticulum. (arm), encoded by H6PD or PGLS.
- 6.0518e-06 prot_O95479 [cytosol] + pmet_HMR_8653 [endoplasmic reticulum] => glucose-6-phosphate [endoplasmic reticulum] + NAD+ [endoplasmic reticulum]. (No1), encoded by H6PD.
- glucose-6-phosphate + NAD+ => pmet_HMR_8653_REV in the endoplasmic reticulum. (reversible) (arm), encoded by H6PD or PGLS.
- 6.0518e-06 prot_O95479 [cytosol] + pmet_HMR_8653_REV [endoplasmic reticulum] => glucono-1,5-lactone-6-phosphate [endoplasmic reticulum] + H+ [endoplasmic reticulum] + NADH [endoplasmic reticulum]. (reversible) (No1), encoded by H6PD.
- 4.2735e-08 prot_O95336 [cytosol] + pmet_HMR_8653_REV [endoplasmic reticulum] => glucono-1,5-lactone-6-phosphate [endoplasmic reticulum] + H+ [endoplasmic reticulum] + NADH [endoplasmic reticulum]. (reversible) (No2), encoded by PGLS.
- 4.2735e-08 prot_O95336 [cytosol] + pmet_HMR_8653 [endoplasmic reticulum] => glucose-6-phosphate [endoplasmic reticulum] + NAD+ [endoplasmic reticulum]. (No2), encoded by PGLS.
- glucono-1,5-lactone-6-phosphate + H+ + NADPH + 4.8648e-07 prot_P11413 => glucose-6-phosphate + NADP+ in the cytosol. (No1), encoded by G6PD.
- 3 glucose-6-phosphate + 3 NADP+ + 3.3201e-06 prot_P11413 => 3 glucono-1,5-lactone-6-phosphate + 3 H+ + 3 NADPH in the cytosol. Glucose 6-Phosphate Dehydrogenase (No1), encoded by G6PD.
- glucono-1,5-lactone-6-phosphate + H2O => pmet_HMR_4625 in the cytosol. (arm), encoded by H6PD or PGLS.
- 6.0518e-06 prot_O95479 + pmet_HMR_4625 => 6-phospho-D-gluconate + H+ in the cytosol. (No1), encoded by H6PD.
- 6-phospho-D-gluconate + NADP+ + 3.8052e-06 prot_P52209 => CO2 + NADPH + ribulose-5-phosphate in the cytosol. (No1), encoded by PGD.
- 6-phospho-D-gluconate + ADP + H+ => pmet_HMR_4476 in the cytosol. (arm), encoded by SAT1 or SAT2.
- pmet_HMR_4476 + 3.1928e-05 prot_P21673 => ATP + D-gluconic acid in the cytosol. (No1), encoded by SAT1.
- ATP + D-gluconic acid => pmet_HMR_4476_REV in the cytosol. (reversible) (arm), encoded by SAT1 or SAT2.
- 3.1928e-05 prot_P21673 + pmet_HMR_4476_REV => 6-phospho-D-gluconate + ADP + H+ in the cytosol. (reversible) (No1), encoded by SAT1.
- 3 6-phospho-D-gluconate + 3 NADP+ + 1.1416e-05 prot_P52209 => 3 CO2 + 3 NADPH + 3 ribulose-5-phosphate in the cytosol. Phosphogluconate Dehydrogenase (No1), encoded by PGD.
- 3.1928e-05 prot_Q96F10 + pmet_HMR_4476_REV => 6-phospho-D-gluconate + ADP + H+ in the cytosol. (reversible) (No2), encoded by SAT2.
- pmet_HMR_4476 + 3.1928e-05 prot_Q96F10 => ATP + D-gluconic acid in the cytosol. (No2), encoded by SAT2.
- 4.2735e-08 prot_O95336 + pmet_HMR_4625 => 6-phospho-D-gluconate + H+ in the cytosol. (No2), encoded by PGLS.
- 3 glucono-1,5-lactone-6-phosphate + 3 H2O + 4.2735e-08 prot_O95336 => 3 6-phospho-D-gluconate + 3 H+ in the cytosol. 6-Phosphogluconolactonase (No1), encoded by PGLS.
- glucose-6-phosphate + NADP+ + 1.1067e-06 prot_P11413 => glucono-1,5-lactone-6-phosphate + H+ + NADPH in the cytosol. (reversible) (No1), encoded by G6PD.

Genes: PRPS2, PRPS1, PRPS1L1, G6PD, BABAM2, RBKS, RPIA, PGM1, PGM2, DERA, TKTL1, TKTL2, TKT, PGD, SAT1, SAT2, RPE, RPEL1, TALDO1, PFKP, PFKL, PFKM, SHPK, KHK, H6PD, PGLS, ST20, ALDH3B1, ALDH3A1, ALDH3B2, ALDH1A3